Thiamine metabolism in Lactobacillus mindensis DSM 14500
Subsystem of AGORA2 Lactobacillus mindensis DSM 14500, a genome-scale metabolic model of Lactobacillus mindensis DSM 14500, version 2.01. It holds 4 reactions and 4 genes.
Reactions are grouped by the subsystem they have in other AGORA2 strains.

reaction | equation | compartment | EC | gene rule | PMID
HMPK1: hydroxymethylpyrimidine kinase (ATP) | 4-Amino-5-hydroxymethyl-2-methylpyrimidine + ATP -> 4-Amino-2-methyl-5-phosphomethylpyrimidine + ADP + H+ | cytoplasm | 2.7.1.49 | FD29_RS07835 | -
PMPK: phosphomethylpyrimidine kinase | 4-Amino-2-methyl-5-phosphomethylpyrimidine + ATP -> 2-Methyl-4-amino-5-hydroxymethylpyrimidine diphosphate + ADP | cytoplasm | 2.7.4.7 | FD29_RS07835 | -
THZPSN: thiazole phosphate synthesis | ATP + L-cysteine + 1-deoxy-D-xylulose 5-phosphate + L-tyrosine -> 4-Hydroxy-benzyl alcohol + 4-Methyl-5-(2-phosphoethyl)-thiazole + L-alanine + AMP + CO2 + H2O + H+ + Diphosphate | cytoplasm | - | (FD29_RS02135 or FD29_RS01985) and unknown genes | -
TMDPK: Thiamin Pyrophosphokinase (Ec 2.7.6.2) | ATP + Thiamin -> AMP + H+ + Thiamine diphosphate | cytoplasm | 2.7.6.2 | FD29_RS02875 | -

Genes: FD29_RS07835, FD29_RS02135, FD29_RS01985, FD29_RS02875